Pyrimidine catabolism in Laribacter hongkongensis HLHK9
Subsystem of AGORA2 Laribacter hongkongensis HLHK9, a genome-scale metabolic model of Laribacter hongkongensis HLHK9, version 2.01. It holds 3 reactions and 3 genes.
Reactions are grouped by the subsystem they have in other AGORA2 strains.

1. DUTP Diphosphatase (DUTPDP), EC 3.6.1.-, 3.6.1.23, 3.6.1.9
   dUTP + H2O => dUMP + H+ + Diphosphate  (cytoplasm)
   Genes: 557598.5.peg.1790

2. 5-Nucleotidase (dUMP) (NTD1), EC 3.1.3.5, 3.1.3.89
   dUMP + H2O => Deoxyuridine + phosphate  (cytoplasm)
   Genes: 557598.5.peg.347

3. P1,P4-Bis(5-nucleosyl)-tetraphosphate nucleotidohydrolase (UP4GH), EC 3.6.1.17
   H2O + P1,P4-Bis(5-uridyl) tetraphosphate; UppppU <=> 2 H+ + UMP + UTP  (cytoplasm)
   Genes: 557598.5.peg.191